Chlorocyclohexane and chlorobenzene degradation - Rhodopseudomonas sp. BAL398
KEGG pathway rhol00361
Organism: Rhodopseudomonas sp. BAL398 (Prokaryotes > Bacteria > Alphaproteobacteria > Rhodopseudomonas)
The steps and any description are KEGG's general ones. This genome's genes are matched to them by orthology.
Only part of this genome's gene assignments is listed here.
Class: Metabolism > Xenobiotics biodegradation and metabolism

## Reactions
  2-Chloromaleylacetate => 2-Maleylacetate. 2-Chloromaleylacetate + NADH <=> 2-Maleylacetate + NAD+ + Cl- (R05355, EC 1.3.1.32). Catalysed by maleylacetate reductase: RBJ75_18655.
  2,5-Dichloro-carboxymethylenebut-2-en-4-olide => 2,5-Dichloro-4-oxohex-2-enedioate. 2,5-Dichloro-carboxymethylenebut-2-en-4-olide + H2O <=> 2,5-Dichloro-4-oxohex-2-enedioate (R06835, EC 3.1.1.45). Catalysed by carboxymethylenebutenolidase: RBJ75_08610.
  2,5-Dichloro-4-oxohex-2-enedioate => 2-Chloro-3-oxoadipate. 2,5-Dichloro-4-oxohex-2-enedioate + 2 NADH + 2 H+ <=> 2-Chloro-3-oxoadipate + Hydrochloric acid + 2 NAD+ (R06848, EC 1.3.1.32). Catalysed by maleylacetate reductase: RBJ75_18655.
  Chloroacetic acid => Glycolate. Chloroacetic acid + H2O <=> Glycolate + Hydrochloric acid (R05287, EC 3.8.1.2). Catalysed by 2-haloacid dehalogenase: RBJ75_00530, RBJ75_04040.
  cis-2-Chloro-4-carboxymethylenebut-2-en-1,4-olide => 2-Chloromaleylacetate. cis-2-Chloro-4-carboxymethylenebut-2-en-1,4-olide + H2O <=> 2-Chloromaleylacetate (R05511, EC 3.1.1.45). Catalysed by carboxymethylenebutenolidase: RBJ75_08610.
  trans-4-Carboxymethylenebut-2-en-4-olide => 2-Maleylacetate. trans-4-Carboxymethylenebut-2-en-4-olide + H2O <=> 2-Maleylacetate (R06838, EC 3.1.1.45). Catalysed by carboxymethylenebutenolidase: RBJ75_08610.
  cis-4-Carboxymethylenebut-2-en-4-olide => 2-Maleylacetate. cis-4-Carboxymethylenebut-2-en-4-olide + H2O <=> 2-Maleylacetate (R03893, EC 3.1.1.45). Catalysed by carboxymethylenebutenolidase: RBJ75_08610.
  Protoanemonin => cis-Acetylacrylate. Protoanemonin + H2O <=> cis-Acetylacrylate (R05510, EC 3.1.1.45). Catalysed by carboxymethylenebutenolidase: RBJ75_08610.
  2,3,5-Trichlorodienelactone => 2,3,5-Trichloromaleylacetate. 2,3,5-Trichlorodienelactone + H2O <=> 2,3,5-Trichloromaleylacetate (R09136, EC 3.1.1.45). Catalysed by carboxymethylenebutenolidase: RBJ75_08610.
  2,3,5-Trichloromaleylacetate => 2,4-Dichloro-3-oxoadipate. 2,3,5-Trichloromaleylacetate + 2 NADH + 2 H+ <=> 2,4-Dichloro-3-oxoadipate + 2 NAD+ + Hydrochloric acid (R09137, EC 1.3.1.32). Catalysed by maleylacetate reductase: RBJ75_18655.
  2,3,5-Trichloromaleylacetate => 2,4-Dichloro-3-oxoadipate. 2,3,5-Trichloromaleylacetate + 2 NADPH + 2 H+ <=> 2,4-Dichloro-3-oxoadipate + 2 NADP+ + Hydrochloric acid (R09138, EC 1.3.1.32). Catalysed by maleylacetate reductase: RBJ75_18655.
